One subsystem of Path2Models BMID000000141475, a genome-scale metabolic model of Rhizobium leguminosarum bv. viciae (strain 3841): 15 reactions and 13 genes.
The model assigns no subsystems; reactions are grouped by the KEGG pathway of their KEGG reaction, so a group may be only a fragment of its pathway. Arrows are two-way because the pipeline did not curate directions.

reaction | equation | compartment | EC | gene rule | PMID
Acetyl-CoA:acetyl-CoA C-acetyltransferase | CoA + acetoacetyl-CoA(4-) <=> 2 acetyl-CoA(4-) | intracellular | 2.3.1.16, 2.3.1.9 | RL_RS03105 or RL_RS23800 or RL_RS28905 or RL_RS34775 | -
1-Deoxy-D-xylulose-5-phosphate pyruvate-lyase (carboxylating) | H(+) + pyruvate + D-glyceraldehyde 3-phosphate <=> CO(2) + 1-deoxy-D-xylulose 5-phosphate(2-) | intracellular | 2.2.1.7 | dxs | -
1-Deoxy-D-xylulose-5-phosphate isomeroreductase | H(+) + NADPH + 1-deoxy-D-xylulose 5-phosphate(2-) <=> 2-C-methyl-D-erythritol 4-phosphate(2-) + NADP(+) | intracellular | 1.1.1.267 | dxr | -
CTP: 2-C-Methyl-D-erythritol 4-phosphate cytidylyltransferase | H(+) + diphosphate(3-) + 4-CDP-2-C-methyl-D-erythritol(2-) <=> H(+) + 2-C-methyl-D-erythritol 4-phosphate(2-) + CTP(3-) | intracellular | 2.7.7.60 | RL_RS11670 | -
dimethyallyl diphosphate:NADP+ oxidoreductase | Dimethylallyl diphosphate + H2O + NADP(+) <=> H(+) + NADPH + 1-hydroxy-2-methyl-2-(E)-butenyl 4-diphosphate | intracellular | 1.17.1.2 | ispH | -
(E)-4-hydroxy-3-methylbut-2-en-1-yl-diphosphate:oxidized ferredoxin oxidoreductase (hydrating) | H(+) + 2-C-methyl-D-erythritol 2,4-cyclic diphosphate(2-) + 2 reduced ferredoxin <=> 2 oxidized ferredoxin + H2O + 1-hydroxy-2-methyl-2-(E)-butenyl 4-diphosphate | intracellular | 1.17.7.1 | ispG | -
R08210 | Dimethylallyl diphosphate + H2O + NAD(+) <=> H(+) + NADH(2-) + 1-hydroxy-2-methyl-2-(E)-butenyl 4-diphosphate | intracellular | 1.17.1.2 | ispH | -
isopentenyl-diphosphate:NAD(P)+ oxidoreductase | H2O + NADP(+) + Isopentenyl diphosphate <=> H(+) + NADPH + 1-hydroxy-2-methyl-2-(E)-butenyl 4-diphosphate | intracellular | 1.17.1.2 | ispH | -
isopentenyl-diphosphate:NAD+ oxidoreductase | H2O + NAD(+) + Isopentenyl diphosphate <=> H(+) + NADH(2-) + 1-hydroxy-2-methyl-2-(E)-butenyl 4-diphosphate | intracellular | 1.17.1.2 | ispH | -
ATP:4-(Cytidine 5'-diphospho)-2-C-methyl-D-erythritol 2-phosphotransferase | H(+) + 4-CDP-2-C-methyl-D-erythritol 2-phosphate + ADP <=> 4-CDP-2-C-methyl-D-erythritol(2-) + ATP | intracellular | 2.7.1.148 | RL_RS04875 | -
2-Phospho-4-(cytidine 5'-diphospho)-2-C-methyl-D-erythritol CMP-lyase (cyclizing) | 4-CDP-2-C-methyl-D-erythritol 2-phosphate <=> 2-C-methyl-D-erythritol 2,4-cyclic diphosphate(2-) + CMP | intracellular | 4.6.1.12 | RL_RS11670 | -
GPPSYN-RXN | Dimethylallyl diphosphate + Isopentenyl diphosphate <=> Geranyl diphosphate + diphosphate(3-) | intracellular | 2.5.1.1, 2.5.1.10, 2.5.1.29 | RL_RS23835 | -
Geranyl-diphosphate:isopentenyl-diphosphate geranyltrans-transferase | Geranyl diphosphate + Isopentenyl diphosphate <=> diphosphate(3-) + Farnesyl diphosphate | intracellular | 2.5.1.1, 2.5.1.10, 2.5.1.29 | RL_RS23835 | -
(2E,6E)-farnesyl-diphosphate:isopentenyl-diphosphate cistransferase (adding 8 isopentenyl units) | Farnesyl diphosphate + 8 Isopentenyl diphosphate <=> 8 diphosphate(3-) + Undecaprenyl diphosphate | intracellular | 2.5.1.31 | RL_RS11525 | -
(2E,6E)-farnesyl-diphosphate:isopentenyl-diphosphate farnesyltranstransferase (adding 5 isopentenyl units) | Farnesyl diphosphate + 5 Isopentenyl diphosphate <=> 5 diphosphate(3-) + all-trans-Octaprenyl diphosphate | intracellular | 2.5.1.90 | RL_RS04885 | -

Subsystem: Terpenoid backbone biosynthesis